Regulon: Eucgr.J02884 targets (part 1 of 5)
Species: Eucalyptus grandis
Database: PlantRegMap
Method: promoter scan with the factor's binding motif, no further support

Genes with the motif in their promoter (9072):
Eucgr.A00003, Eucgr.A00016, Eucgr.A00017, Eucgr.A00021, Eucgr.A00023, Eucgr.A00030, Eucgr.A00032, Eucgr.A00034, Eucgr.A00035, Eucgr.A00036, Eucgr.A00038, Eucgr.A00055, Eucgr.A00073, Eucgr.A00074, Eucgr.A00078, Eucgr.A00093, Eucgr.A00096, Eucgr.A00101, Eucgr.A00114, Eucgr.A00117, Eucgr.A00128, Eucgr.A00130, Eucgr.A00135, Eucgr.A00159, Eucgr.A00170,
Eucgr.A00173, Eucgr.A00195, Eucgr.A00197, Eucgr.A00198, Eucgr.A00206, Eucgr.A00211, Eucgr.A00213, Eucgr.A00214, Eucgr.A00216, Eucgr.A00219, Eucgr.A00224, Eucgr.A00225, Eucgr.A00234, Eucgr.A00235, Eucgr.A00238, Eucgr.A00239, Eucgr.A00250, Eucgr.A00252, Eucgr.A00261, Eucgr.A00264, Eucgr.A00265, Eucgr.A00271, Eucgr.A00273, Eucgr.A00283, Eucgr.A00284,
Eucgr.A00298, Eucgr.A00303, Eucgr.A00304, Eucgr.A00305, Eucgr.A00308, Eucgr.A00309, Eucgr.A00312, Eucgr.A00323, Eucgr.A00325, Eucgr.A00327, Eucgr.A00328, Eucgr.A00339, Eucgr.A00347, Eucgr.A00352, Eucgr.A00357, Eucgr.A00362, Eucgr.A00373, Eucgr.A00375, Eucgr.A00377, Eucgr.A00379, Eucgr.A00380, Eucgr.A00382, Eucgr.A00393, Eucgr.A00406, Eucgr.A00409,
Eucgr.A00410, Eucgr.A00414, Eucgr.A00422, Eucgr.A00428, Eucgr.A00435, Eucgr.A00447, Eucgr.A00475, Eucgr.A00476, Eucgr.A00481, Eucgr.A00484, Eucgr.A00485, Eucgr.A00488, Eucgr.A00489, Eucgr.A00496, Eucgr.A00497, Eucgr.A00501, Eucgr.A00504, Eucgr.A00518, Eucgr.A00519, Eucgr.A00525, Eucgr.A00532, Eucgr.A00534, Eucgr.A00542, Eucgr.A00543, Eucgr.A00558,
Eucgr.A00566, Eucgr.A00573, Eucgr.A00577, Eucgr.A00584, Eucgr.A00593, Eucgr.A00599, Eucgr.A00601, Eucgr.A00623, Eucgr.A00625, Eucgr.A00626, Eucgr.A00634, Eucgr.A00643, Eucgr.A00647, Eucgr.A00648, Eucgr.A00654, Eucgr.A00655, Eucgr.A00660, Eucgr.A00664, Eucgr.A00670, Eucgr.A00676, Eucgr.A00677, Eucgr.A00691, Eucgr.A00693, Eucgr.A00694, Eucgr.A00695,
Eucgr.A00699, Eucgr.A00700, Eucgr.A00704, Eucgr.A00717, Eucgr.A00739, Eucgr.A00740, Eucgr.A00754, Eucgr.A00763, Eucgr.A00767, Eucgr.A00770, Eucgr.A00773, Eucgr.A00781, Eucgr.A00782, Eucgr.A00801, Eucgr.A00806, Eucgr.A00807, Eucgr.A00810, Eucgr.A00820, Eucgr.A00822, Eucgr.A00823, Eucgr.A00840, Eucgr.A00843, Eucgr.A00848, Eucgr.A00852, Eucgr.A00860,
Eucgr.A00865, Eucgr.A00866, Eucgr.A00868, Eucgr.A00874, Eucgr.A00878, Eucgr.A00879, Eucgr.A00881, Eucgr.A00882, Eucgr.A00886, Eucgr.A00888, Eucgr.A00890, Eucgr.A00896, Eucgr.A00902, Eucgr.A00904, Eucgr.A00906, Eucgr.A00914, Eucgr.A00919, Eucgr.A00920, Eucgr.A00930, Eucgr.A00936, Eucgr.A00937, Eucgr.A00940, Eucgr.A00945, Eucgr.A00951, Eucgr.A00954,
Eucgr.A00964, Eucgr.A00965, Eucgr.A00966, Eucgr.A00970, Eucgr.A00973, Eucgr.A00975, Eucgr.A00977, Eucgr.A00978, Eucgr.A00982, Eucgr.A00985, Eucgr.A00990, Eucgr.A00997, Eucgr.A01000, Eucgr.A01003, Eucgr.A01004, Eucgr.A01009, Eucgr.A01018, Eucgr.A01019, Eucgr.A01027, Eucgr.A01039, Eucgr.A01051, Eucgr.A01052, Eucgr.A01053, Eucgr.A01054, Eucgr.A01056,
Eucgr.A01062, Eucgr.A01069, Eucgr.A01071, Eucgr.A01077, Eucgr.A01081, Eucgr.A01083, Eucgr.A01087, Eucgr.A01088, Eucgr.A01089, Eucgr.A01091, Eucgr.A01096, Eucgr.A01097, Eucgr.A01099, Eucgr.A01104, Eucgr.A01108, Eucgr.A01117, Eucgr.A01118, Eucgr.A01121, Eucgr.A01122, Eucgr.A01123, Eucgr.A01130, Eucgr.A01135, Eucgr.A01138, Eucgr.A01141, Eucgr.A01142,
Eucgr.A01143, Eucgr.A01145, Eucgr.A01147, Eucgr.A01159, Eucgr.A01160, Eucgr.A01162, Eucgr.A01167, Eucgr.A01171, Eucgr.A01174, Eucgr.A01179, Eucgr.A01180, Eucgr.A01181, Eucgr.A01184, Eucgr.A01185, Eucgr.A01196, Eucgr.A01200, Eucgr.A01201, Eucgr.A01202, Eucgr.A01203, Eucgr.A01206, Eucgr.A01208, Eucgr.A01209, Eucgr.A01211, Eucgr.A01221, Eucgr.A01226,
Eucgr.A01228, Eucgr.A01238, Eucgr.A01247, Eucgr.A01258, Eucgr.A01259, Eucgr.A01268, Eucgr.A01269, Eucgr.A01271, Eucgr.A01287, Eucgr.A01298, Eucgr.A01301, Eucgr.A01315, Eucgr.A01322, Eucgr.A01326, Eucgr.A01327, Eucgr.A01333, Eucgr.A01339, Eucgr.A01341, Eucgr.A01347, Eucgr.A01353, Eucgr.A01359, Eucgr.A01361, Eucgr.A01370, Eucgr.A01371, Eucgr.A01373,
Eucgr.A01377, Eucgr.A01381, Eucgr.A01399, Eucgr.A01405, Eucgr.A01410, Eucgr.A01416, Eucgr.A01417, Eucgr.A01418, Eucgr.A01420, Eucgr.A01423, Eucgr.A01424, Eucgr.A01425, Eucgr.A01427, Eucgr.A01435, Eucgr.A01436, Eucgr.A01439, Eucgr.A01446, Eucgr.A01453, Eucgr.A01455, Eucgr.A01457, Eucgr.A01458, Eucgr.A01461, Eucgr.A01467, Eucgr.A01470, Eucgr.A01471,
Eucgr.A01474, Eucgr.A01488, Eucgr.A01491, Eucgr.A01495, Eucgr.A01496, Eucgr.A01498, Eucgr.A01499, Eucgr.A01500, Eucgr.A01512, Eucgr.A01514, Eucgr.A01515, Eucgr.A01518, Eucgr.A01520, Eucgr.A01523, Eucgr.A01525, Eucgr.A01527, Eucgr.A01534, Eucgr.A01535, Eucgr.A01539, Eucgr.A01541, Eucgr.A01546, Eucgr.A01547, Eucgr.A01553, Eucgr.A01558, Eucgr.A01560,
Eucgr.A01561, Eucgr.A01563, Eucgr.A01570, Eucgr.A01571, Eucgr.A01574, Eucgr.A01591, Eucgr.A01592, Eucgr.A01593, Eucgr.A01595, Eucgr.A01597, Eucgr.A01618, Eucgr.A01627, Eucgr.A01636, Eucgr.A01637, Eucgr.A01648, Eucgr.A01655, Eucgr.A01656, Eucgr.A01661, Eucgr.A01665, Eucgr.A01678, Eucgr.A01680, Eucgr.A01690, Eucgr.A01703, Eucgr.A01714, Eucgr.A01716,
Eucgr.A01724, Eucgr.A01732, Eucgr.A01736, Eucgr.A01747, Eucgr.A01750, Eucgr.A01768, Eucgr.A01769, Eucgr.A01771, Eucgr.A01781, Eucgr.A01788, Eucgr.A01789, Eucgr.A01793, Eucgr.A01795, Eucgr.A01802, Eucgr.A01803, Eucgr.A01813, Eucgr.A01820, Eucgr.A01826, Eucgr.A01827, Eucgr.A01828, Eucgr.A01831, Eucgr.A01834, Eucgr.A01836, Eucgr.A01837, Eucgr.A01854,
Eucgr.A01855, Eucgr.A01856, Eucgr.A01861, Eucgr.A01862, Eucgr.A01864, Eucgr.A01880, Eucgr.A01885, Eucgr.A01898, Eucgr.A01902, Eucgr.A01904, Eucgr.A01916, Eucgr.A01926, Eucgr.A01928, Eucgr.A01933, Eucgr.A01942, Eucgr.A01948, Eucgr.A01953, Eucgr.A01961, Eucgr.A01962, Eucgr.A01970, Eucgr.A01976, Eucgr.A01979, Eucgr.A01982, Eucgr.A01984, Eucgr.A01987,
Eucgr.A01989, Eucgr.A01991, Eucgr.A02003, Eucgr.A02011, Eucgr.A02013, Eucgr.A02014, Eucgr.A02015, Eucgr.A02018, Eucgr.A02019, Eucgr.A02021, Eucgr.A02026, Eucgr.A02027, Eucgr.A02029, Eucgr.A02033, Eucgr.A02035, Eucgr.A02040, Eucgr.A02042, Eucgr.A02047, Eucgr.A02050, Eucgr.A02063, Eucgr.A02070, Eucgr.A02072, Eucgr.A02074, Eucgr.A02077, Eucgr.A02090,
Eucgr.A02096, Eucgr.A02101, Eucgr.A02102, Eucgr.A02108, Eucgr.A02112, Eucgr.A02116, Eucgr.A02118, Eucgr.A02121, Eucgr.A02129, Eucgr.A02141, Eucgr.A02142, Eucgr.A02150, Eucgr.A02151, Eucgr.A02153, Eucgr.A02155, Eucgr.A02157, Eucgr.A02158, Eucgr.A02162, Eucgr.A02163, Eucgr.A02165, Eucgr.A02168, Eucgr.A02171, Eucgr.A02178, Eucgr.A02184, Eucgr.A02194,
Eucgr.A02200, Eucgr.A02203, Eucgr.A02205, Eucgr.A02206, Eucgr.A02228, Eucgr.A02229, Eucgr.A02230, Eucgr.A02231, Eucgr.A02234, Eucgr.A02236, Eucgr.A02240, Eucgr.A02243, Eucgr.A02247, Eucgr.A02248, Eucgr.A02249, Eucgr.A02250, Eucgr.A02260, Eucgr.A02269, Eucgr.A02280, Eucgr.A02286, Eucgr.A02294, Eucgr.A02295, Eucgr.A02296, Eucgr.A02302, Eucgr.A02304,
Eucgr.A02308, Eucgr.A02309, Eucgr.A02312, Eucgr.A02322, Eucgr.A02333, Eucgr.A02335, Eucgr.A02337, Eucgr.A02339, Eucgr.A02342, Eucgr.A02349, Eucgr.A02359, Eucgr.A02361, Eucgr.A02366, Eucgr.A02375, Eucgr.A02378, Eucgr.A02381, Eucgr.A02384, Eucgr.A02390, Eucgr.A02392, Eucgr.A02394, Eucgr.A02397, Eucgr.A02400, Eucgr.A02408, Eucgr.A02410, Eucgr.A02411,
Eucgr.A02413, Eucgr.A02414, Eucgr.A02421, Eucgr.A02433, Eucgr.A02436, Eucgr.A02437, Eucgr.A02439, Eucgr.A02442, Eucgr.A02447, Eucgr.A02449, Eucgr.A02453, Eucgr.A02454, Eucgr.A02463, Eucgr.A02467, Eucgr.A02469, Eucgr.A02470, Eucgr.A02473, Eucgr.A02491, Eucgr.A02503, Eucgr.A02504, Eucgr.A02505, Eucgr.A02508, Eucgr.A02509, Eucgr.A02510, Eucgr.A02518,
Eucgr.A02519, Eucgr.A02521, Eucgr.A02524, Eucgr.A02530, Eucgr.A02531, Eucgr.A02539, Eucgr.A02540, Eucgr.A02549, Eucgr.A02552, Eucgr.A02554, Eucgr.A02562, Eucgr.A02565, Eucgr.A02567, Eucgr.A02571, Eucgr.A02578, Eucgr.A02580, Eucgr.A02585, Eucgr.A02588, Eucgr.A02594, Eucgr.A02596, Eucgr.A02604, Eucgr.A02608, Eucgr.A02613, Eucgr.A02619, Eucgr.A02622,
Eucgr.A02623, Eucgr.A02630, Eucgr.A02633, Eucgr.A02635, Eucgr.A02638, Eucgr.A02639, Eucgr.A02657, Eucgr.A02660, Eucgr.A02667, Eucgr.A02670, Eucgr.A02683, Eucgr.A02684, Eucgr.A02686, Eucgr.A02687, Eucgr.A02693, Eucgr.A02694, Eucgr.A02707, Eucgr.A02709, Eucgr.A02721, Eucgr.A02722, Eucgr.A02728, Eucgr.A02730, Eucgr.A02736, Eucgr.A02742, Eucgr.A02743,
Eucgr.A02745, Eucgr.A02746, Eucgr.A02759, Eucgr.A02770, Eucgr.A02773, Eucgr.A02774, Eucgr.A02775, Eucgr.A02781, Eucgr.A02792, Eucgr.A02794, Eucgr.A02796, Eucgr.A02807, Eucgr.A02810, Eucgr.A02811, Eucgr.A02813, Eucgr.A02814, Eucgr.A02836, Eucgr.A02846, Eucgr.A02847, Eucgr.A02849, Eucgr.A02850, Eucgr.A02854, Eucgr.A02858, Eucgr.A02861, Eucgr.A02876,
Eucgr.A02882, Eucgr.A02891, Eucgr.A02893, Eucgr.A02894, Eucgr.A02896, Eucgr.A02899, Eucgr.A02900, Eucgr.A02902, Eucgr.A02904, Eucgr.A02908, Eucgr.A02919, Eucgr.A02925, Eucgr.A02929, Eucgr.A02931, Eucgr.A02934, Eucgr.A02951, Eucgr.A02954, Eucgr.A02955, Eucgr.A02959, Eucgr.A02960, Eucgr.A02962, Eucgr.A02963, Eucgr.A02966, Eucgr.A02968, Eucgr.A02969,
Eucgr.A02970, Eucgr.A02978, Eucgr.A02982, Eucgr.A02985, Eucgr.A02989, Eucgr.A02991, Eucgr.A02995, Eucgr.B00005, Eucgr.B00019, Eucgr.B00026, Eucgr.B00027, Eucgr.B00029, Eucgr.B00034, Eucgr.B00043, Eucgr.B00049, Eucgr.B00050, Eucgr.B00055, Eucgr.B00057, Eucgr.B00060, Eucgr.B00072, Eucgr.B00074, Eucgr.B00086, Eucgr.B00089, Eucgr.B00090, Eucgr.B00091,
Eucgr.B00097, Eucgr.B00115, Eucgr.B00119, Eucgr.B00121, Eucgr.B00137, Eucgr.B00141, Eucgr.B00142, Eucgr.B00143, Eucgr.B00148, Eucgr.B00149, Eucgr.B00151, Eucgr.B00160, Eucgr.B00162, Eucgr.B00170, Eucgr.B00172, Eucgr.B00176, Eucgr.B00183, Eucgr.B00188, Eucgr.B00194, Eucgr.B00196, Eucgr.B00204, Eucgr.B00213, Eucgr.B00214, Eucgr.B00218, Eucgr.B00225,
Eucgr.B00236, Eucgr.B00238, Eucgr.B00240, Eucgr.B00243, Eucgr.B00244, Eucgr.B00248, Eucgr.B00249, Eucgr.B00253, Eucgr.B00254, Eucgr.B00255, Eucgr.B00256, Eucgr.B00275, Eucgr.B00276, Eucgr.B00278, Eucgr.B00279, Eucgr.B00281, Eucgr.B00282, Eucgr.B00293, Eucgr.B00296, Eucgr.B00297, Eucgr.B00299, Eucgr.B00300, Eucgr.B00303, Eucgr.B00304, Eucgr.B00313,
Eucgr.B00314, Eucgr.B00315, Eucgr.B00317, Eucgr.B00322, Eucgr.B00323, Eucgr.B00329, Eucgr.B00335, Eucgr.B00336, Eucgr.B00339, Eucgr.B00345, Eucgr.B00353, Eucgr.B00356, Eucgr.B00368, Eucgr.B00369, Eucgr.B00371, Eucgr.B00380, Eucgr.B00382, Eucgr.B00390, Eucgr.B00392, Eucgr.B00395, Eucgr.B00406, Eucgr.B00409, Eucgr.B00411, Eucgr.B00412, Eucgr.B00413,
Eucgr.B00414, Eucgr.B00422, Eucgr.B00432, Eucgr.B00453, Eucgr.B00460, Eucgr.B00470, Eucgr.B00471, Eucgr.B00481, Eucgr.B00493, Eucgr.B00494, Eucgr.B00496, Eucgr.B00497, Eucgr.B00498, Eucgr.B00499, Eucgr.B00502, Eucgr.B00505, Eucgr.B00517, Eucgr.B00521, Eucgr.B00524, Eucgr.B00528, Eucgr.B00532, Eucgr.B00538, Eucgr.B00549, Eucgr.B00553, Eucgr.B00556,
Eucgr.B00559, Eucgr.B00562, Eucgr.B00567, Eucgr.B00571, Eucgr.B00573, Eucgr.B00575, Eucgr.B00579, Eucgr.B00583, Eucgr.B00586, Eucgr.B00589, Eucgr.B00592, Eucgr.B00595, Eucgr.B00596, Eucgr.B00605, Eucgr.B00607, Eucgr.B00611, Eucgr.B00612, Eucgr.B00613, Eucgr.B00614, Eucgr.B00616, Eucgr.B00620, Eucgr.B00636, Eucgr.B00637, Eucgr.B00641, Eucgr.B00646,
Eucgr.B00652, Eucgr.B00658, Eucgr.B00661, Eucgr.B00669, Eucgr.B00670, Eucgr.B00672, Eucgr.B00675, Eucgr.B00677, Eucgr.B00678, Eucgr.B00687, Eucgr.B00692, Eucgr.B00701, Eucgr.B00703, Eucgr.B00707, Eucgr.B00720, Eucgr.B00724, Eucgr.B00734, Eucgr.B00748, Eucgr.B00755, Eucgr.B00758, Eucgr.B00762, Eucgr.B00771, Eucgr.B00816, Eucgr.B00820, Eucgr.B00823,
Eucgr.B00824, Eucgr.B00829, Eucgr.B00836, Eucgr.B00838, Eucgr.B00847, Eucgr.B00852, Eucgr.B00853, Eucgr.B00858, Eucgr.B00860, Eucgr.B00864, Eucgr.B00865, Eucgr.B00873, Eucgr.B00874, Eucgr.B00883, Eucgr.B00900, Eucgr.B00901, Eucgr.B00904, Eucgr.B00905, Eucgr.B00907, Eucgr.B00913, Eucgr.B00919, Eucgr.B00934, Eucgr.B00942, Eucgr.B00943, Eucgr.B00950,
Eucgr.B00955, Eucgr.B00957, Eucgr.B00978, Eucgr.B00983, Eucgr.B00989, Eucgr.B00990, Eucgr.B00992, Eucgr.B01000, Eucgr.B01013, Eucgr.B01015, Eucgr.B01017, Eucgr.B01023, Eucgr.B01024, Eucgr.B01028, Eucgr.B01031, Eucgr.B01033, Eucgr.B01034, Eucgr.B01041, Eucgr.B01046, Eucgr.B01047, Eucgr.B01055, Eucgr.B01057, Eucgr.B01058, Eucgr.B01065, Eucgr.B01080,
Eucgr.B01088, Eucgr.B01089, Eucgr.B01091, Eucgr.B01092, Eucgr.B01093, Eucgr.B01100, Eucgr.B01111, Eucgr.B01112, Eucgr.B01123, Eucgr.B01124, Eucgr.B01133, Eucgr.B01136, Eucgr.B01137, Eucgr.B01148, Eucgr.B01149, Eucgr.B01152, Eucgr.B01153, Eucgr.B01157, Eucgr.B01162, Eucgr.B01164, Eucgr.B01169, Eucgr.B01186, Eucgr.B01189, Eucgr.B01190, Eucgr.B01197,
Eucgr.B01206, Eucgr.B01208, Eucgr.B01210, Eucgr.B01217, Eucgr.B01220, Eucgr.B01228, Eucgr.B01240, Eucgr.B01241, Eucgr.B01255, Eucgr.B01263, Eucgr.B01264, Eucgr.B01273, Eucgr.B01274, Eucgr.B01280, Eucgr.B01284, Eucgr.B01286, Eucgr.B01292, Eucgr.B01302, Eucgr.B01306, Eucgr.B01308, Eucgr.B01309, Eucgr.B01311, Eucgr.B01318, Eucgr.B01323, Eucgr.B01324,
Eucgr.B01326, Eucgr.B01336, Eucgr.B01351, Eucgr.B01355, Eucgr.B01359, Eucgr.B01360, Eucgr.B01362, Eucgr.B01363, Eucgr.B01365, Eucgr.B01366, Eucgr.B01381, Eucgr.B01387, Eucgr.B01389, Eucgr.B01391, Eucgr.B01392, Eucgr.B01394, Eucgr.B01405, Eucgr.B01412, Eucgr.B01417, Eucgr.B01419, Eucgr.B01420, Eucgr.B01426, Eucgr.B01427, Eucgr.B01428, Eucgr.B01431,
Eucgr.B01438, Eucgr.B01445, Eucgr.B01456, Eucgr.B01460, Eucgr.B01463, Eucgr.B01471, Eucgr.B01475, Eucgr.B01480, Eucgr.B01487, Eucgr.B01493, Eucgr.B01494, Eucgr.B01495, Eucgr.B01503, Eucgr.B01514, Eucgr.B01526, Eucgr.B01528, Eucgr.B01529, Eucgr.B01535, Eucgr.B01555, Eucgr.B01557, Eucgr.B01559, Eucgr.B01566, Eucgr.B01570, Eucgr.B01572, Eucgr.B01574,
Eucgr.B01578, Eucgr.B01579, Eucgr.B01580, Eucgr.B01588, Eucgr.B01589, Eucgr.B01590, Eucgr.B01599, Eucgr.B01600, Eucgr.B01606, Eucgr.B01610, Eucgr.B01614, Eucgr.B01629, Eucgr.B01645, Eucgr.B01697, Eucgr.B01700, Eucgr.B01707, Eucgr.B01712, Eucgr.B01715, Eucgr.B01717, Eucgr.B01719, Eucgr.B01724, Eucgr.B01742, Eucgr.B01749, Eucgr.B01750, Eucgr.B01754,
Eucgr.B01759, Eucgr.B01762, Eucgr.B01769, Eucgr.B01772, Eucgr.B01773, Eucgr.B01777, Eucgr.B01783, Eucgr.B01797, Eucgr.B01801, Eucgr.B01805, Eucgr.B01816, Eucgr.B01821, Eucgr.B01827, Eucgr.B01835, Eucgr.B01839, Eucgr.B01845, Eucgr.B01848, Eucgr.B01855, Eucgr.B01865, Eucgr.B01867, Eucgr.B01868, Eucgr.B01869, Eucgr.B01870, Eucgr.B01887, Eucgr.B01892,
Eucgr.B01894, Eucgr.B01912, Eucgr.B01917, Eucgr.B01924, Eucgr.B01931, Eucgr.B01932, Eucgr.B01939, Eucgr.B01950, Eucgr.B01960, Eucgr.B01963, Eucgr.B01964, Eucgr.B01968, Eucgr.B01975, Eucgr.B01978, Eucgr.B01979, Eucgr.B01989, Eucgr.B01990, Eucgr.B01993, Eucgr.B02001, Eucgr.B02003, Eucgr.B02012, Eucgr.B02015, Eucgr.B02025, Eucgr.B02030, Eucgr.B02031,
Eucgr.B02038, Eucgr.B02066, Eucgr.B02076, Eucgr.B02077, Eucgr.B02080, Eucgr.B02083, Eucgr.B02092, Eucgr.B02095, Eucgr.B02103, Eucgr.B02115, Eucgr.B02120, Eucgr.B02121, Eucgr.B02122, Eucgr.B02123, Eucgr.B02124, Eucgr.B02130, Eucgr.B02132, Eucgr.B02141, Eucgr.B02145, Eucgr.B02152, Eucgr.B02155, Eucgr.B02166, Eucgr.B02168, Eucgr.B02169, Eucgr.B02173,
Eucgr.B02176, Eucgr.B02191, Eucgr.B02196, Eucgr.B02198, Eucgr.B02210, Eucgr.B02212, Eucgr.B02215, Eucgr.B02216, Eucgr.B02219, Eucgr.B02221, Eucgr.B02222, Eucgr.B02224, Eucgr.B02238, Eucgr.B02240, Eucgr.B02241, Eucgr.B02244, Eucgr.B02246, Eucgr.B02251, Eucgr.B02261, Eucgr.B02262, Eucgr.B02263, Eucgr.B02268, Eucgr.B02274, Eucgr.B02277, Eucgr.B02282,
Eucgr.B02285, Eucgr.B02288, Eucgr.B02289, Eucgr.B02290, Eucgr.B02303, Eucgr.B02304, Eucgr.B02305, Eucgr.B02306, Eucgr.B02309, Eucgr.B02311, Eucgr.B02314, Eucgr.B02327, Eucgr.B02337, Eucgr.B02345, Eucgr.B02346, Eucgr.B02347, Eucgr.B02351, Eucgr.B02352, Eucgr.B02358, Eucgr.B02362, Eucgr.B02371, Eucgr.B02375, Eucgr.B02377, Eucgr.B02378, Eucgr.B02380,
Eucgr.B02387, Eucgr.B02388, Eucgr.B02404, Eucgr.B02409, Eucgr.B02417, Eucgr.B02434, Eucgr.B02435, Eucgr.B02444, Eucgr.B02464, Eucgr.B02470, Eucgr.B02471, Eucgr.B02473, Eucgr.B02480, Eucgr.B02483, Eucgr.B02485, Eucgr.B02494, Eucgr.B02496, Eucgr.B02503, Eucgr.B02504, Eucgr.B02513, Eucgr.B02515, Eucgr.B02518, Eucgr.B02527, Eucgr.B02532, Eucgr.B02534,
Eucgr.B02546, Eucgr.B02550, Eucgr.B02551, Eucgr.B02554, Eucgr.B02555, Eucgr.B02559, Eucgr.B02565, Eucgr.B02568, Eucgr.B02571, Eucgr.B02578, Eucgr.B02583, Eucgr.B02592, Eucgr.B02593, Eucgr.B02594, Eucgr.B02600, Eucgr.B02606, Eucgr.B02607, Eucgr.B02610, Eucgr.B02618, Eucgr.B02621, Eucgr.B02622, Eucgr.B02625, Eucgr.B02635, Eucgr.B02640, Eucgr.B02646,
Eucgr.B02660, Eucgr.B02661, Eucgr.B02663, Eucgr.B02666, Eucgr.B02667, Eucgr.B02671, Eucgr.B02673, Eucgr.B02675, Eucgr.B02676, Eucgr.B02683, Eucgr.B02684, Eucgr.B02689, Eucgr.B02699, Eucgr.B02701, Eucgr.B02706, Eucgr.B02710, Eucgr.B02718, Eucgr.B02723, Eucgr.B02730, Eucgr.B02731, Eucgr.B02733, Eucgr.B02736, Eucgr.B02742, Eucgr.B02744, Eucgr.B02747,
Eucgr.B02748, Eucgr.B02749, Eucgr.B02760, Eucgr.B02763, Eucgr.B02764, Eucgr.B02766, Eucgr.B02778, Eucgr.B02780, Eucgr.B02785, Eucgr.B02787, Eucgr.B02793, Eucgr.B02800, Eucgr.B02802, Eucgr.B02804, Eucgr.B02807, Eucgr.B02808, Eucgr.B02814, Eucgr.B02815, Eucgr.B02819, Eucgr.B02851, Eucgr.B02853, Eucgr.B02854, Eucgr.B02859, Eucgr.B02861, Eucgr.B02865,
Eucgr.B02869, Eucgr.B02875, Eucgr.B02878, Eucgr.B02881, Eucgr.B02883, Eucgr.B02889, Eucgr.B02890, Eucgr.B02891, Eucgr.B02892, Eucgr.B02898, Eucgr.B02903, Eucgr.B02906, Eucgr.B02925, Eucgr.B02929, Eucgr.B02936, Eucgr.B02940, Eucgr.B02948, Eucgr.B02952, Eucgr.B02955, Eucgr.B02957, Eucgr.B02990, Eucgr.B02991, Eucgr.B02999, Eucgr.B03000, Eucgr.B03003,
Eucgr.B03004, Eucgr.B03012, Eucgr.B03013, Eucgr.B03016, Eucgr.B03018, Eucgr.B03027, Eucgr.B03034, Eucgr.B03035, Eucgr.B03036, Eucgr.B03037, Eucgr.B03048, Eucgr.B03053, Eucgr.B03066, Eucgr.B03069, Eucgr.B03074, Eucgr.B03078, Eucgr.B03079, Eucgr.B03086, Eucgr.B03098, Eucgr.B03104, Eucgr.B03106, Eucgr.B03107, Eucgr.B03110, Eucgr.B03116, Eucgr.B03133,
Eucgr.B03134, Eucgr.B03136, Eucgr.B03139, Eucgr.B03141, Eucgr.B03142, Eucgr.B03143, Eucgr.B03145, Eucgr.B03147, Eucgr.B03155, Eucgr.B03161, Eucgr.B03167, Eucgr.B03171, Eucgr.B03173, Eucgr.B03174, Eucgr.B03180, Eucgr.B03182, Eucgr.B03183, Eucgr.B03185, Eucgr.B03186, Eucgr.B03187, Eucgr.B03189, Eucgr.B03191, Eucgr.B03196, Eucgr.B03208, Eucgr.B03210,
Eucgr.B03215, Eucgr.B03216, Eucgr.B03217, Eucgr.B03222, Eucgr.B03225, Eucgr.B03230, Eucgr.B03231, Eucgr.B03232, Eucgr.B03239, Eucgr.B03246, Eucgr.B03247, Eucgr.B03252, Eucgr.B03258, Eucgr.B03263, Eucgr.B03269, Eucgr.B03270, Eucgr.B03273, Eucgr.B03282, Eucgr.B03284, Eucgr.B03291, Eucgr.B03296, Eucgr.B03297, Eucgr.B03300, Eucgr.B03306, Eucgr.B03307,
Eucgr.B03309, Eucgr.B03311, Eucgr.B03319, Eucgr.B03321, Eucgr.B03325, Eucgr.B03339, Eucgr.B03340, Eucgr.B03345, Eucgr.B03354, Eucgr.B03356, Eucgr.B03357, Eucgr.B03358, Eucgr.B03362, Eucgr.B03364, Eucgr.B03366, Eucgr.B03369, Eucgr.B03380, Eucgr.B03381, Eucgr.B03384, Eucgr.B03390, Eucgr.B03395, Eucgr.B03397, Eucgr.B03403, Eucgr.B03407, Eucgr.B03410,
Eucgr.B03413, Eucgr.B03414, Eucgr.B03415, Eucgr.B03419, Eucgr.B03425, Eucgr.B03426, Eucgr.B03428, Eucgr.B03429, Eucgr.B03431, Eucgr.B03434, Eucgr.B03435, Eucgr.B03443, Eucgr.B03447, Eucgr.B03451, Eucgr.B03454, Eucgr.B03463, Eucgr.B03464, Eucgr.B03465, Eucgr.B03468, Eucgr.B03471, Eucgr.B03476, Eucgr.B03478, Eucgr.B03480, Eucgr.B03482, Eucgr.B03492,
Eucgr.B03494, Eucgr.B03495, Eucgr.B03496, Eucgr.B03499, Eucgr.B03500, Eucgr.B03506, Eucgr.B03508, Eucgr.B03512, Eucgr.B03519, Eucgr.B03521, Eucgr.B03525, Eucgr.B03529, Eucgr.B03531, Eucgr.B03532, Eucgr.B03535, Eucgr.B03536, Eucgr.B03540, Eucgr.B03547, Eucgr.B03551, Eucgr.B03552, Eucgr.B03556, Eucgr.B03561, Eucgr.B03562, Eucgr.B03565, Eucgr.B03566,
Eucgr.B03567, Eucgr.B03574, Eucgr.B03576, Eucgr.B03577, Eucgr.B03582, Eucgr.B03584, Eucgr.B03586, Eucgr.B03592, Eucgr.B03593, Eucgr.B03597, Eucgr.B03603, Eucgr.B03604, Eucgr.B03608, Eucgr.B03609, Eucgr.B03620, Eucgr.B03621, Eucgr.B03631, Eucgr.B03632, Eucgr.B03641, Eucgr.B03647, Eucgr.B03649, Eucgr.B03650, Eucgr.B03654, Eucgr.B03664, Eucgr.B03667,
Eucgr.B03668, Eucgr.B03669, Eucgr.B03675, Eucgr.B03678, Eucgr.B03685, Eucgr.B03695, Eucgr.B03706, Eucgr.B03708, Eucgr.B03712, Eucgr.B03714, Eucgr.B03715, Eucgr.B03717, Eucgr.B03728, Eucgr.B03731, Eucgr.B03732, Eucgr.B03734, Eucgr.B03735, Eucgr.B03742, Eucgr.B03746, Eucgr.B03753, Eucgr.B03757, Eucgr.B03759, Eucgr.B03760, Eucgr.B03761, Eucgr.B03765,
Eucgr.B03767, Eucgr.B03770, Eucgr.B03771, Eucgr.B03774, Eucgr.B03780, Eucgr.B03783, Eucgr.B03792, Eucgr.B03795, Eucgr.B03799, Eucgr.B03800, Eucgr.B03801, Eucgr.B03809, Eucgr.B03812, Eucgr.B03817, Eucgr.B03823, Eucgr.B03825, Eucgr.B03827, Eucgr.B03829, Eucgr.B03836, Eucgr.B03842, Eucgr.B03844, Eucgr.B03845, Eucgr.B03848, Eucgr.B03851, Eucgr.B03852,
Eucgr.B03854, Eucgr.B03860, Eucgr.B03870, Eucgr.B03871, Eucgr.B03873, Eucgr.B03874, Eucgr.B03876, Eucgr.B03877, Eucgr.B03885, Eucgr.B03894, Eucgr.B03901, Eucgr.B03908, Eucgr.B03912, Eucgr.B03915, Eucgr.B03916, Eucgr.B03925, Eucgr.B03932, Eucgr.B03942, Eucgr.B03947, Eucgr.B03949, Eucgr.B03951, Eucgr.B03952, Eucgr.B03958, Eucgr.B03959, Eucgr.B03976,
Eucgr.B03980, Eucgr.B03984, Eucgr.B03985, Eucgr.B03990, Eucgr.B03991, Eucgr.B03999, Eucgr.B04000, Eucgr.B04002, Eucgr.B04004, Eucgr.B04005, Eucgr.B04006, Eucgr.B04015, Eucgr.B04019, Eucgr.B04022, Eucgr.B04027, Eucgr.B04032, Eucgr.B04033, Eucgr.B04035, Eucgr.B04038, Eucgr.C00002, Eucgr.C00005, Eucgr.C00006, Eucgr.C00013, Eucgr.C00017, Eucgr.C00022,
Eucgr.C00034, Eucgr.C00038, Eucgr.C00050, Eucgr.C00056, Eucgr.C00057, Eucgr.C00062, Eucgr.C00066, Eucgr.C00067, Eucgr.C00069, Eucgr.C00070, Eucgr.C00071, Eucgr.C00072, Eucgr.C00077, Eucgr.C00079, Eucgr.C00083, Eucgr.C00084, Eucgr.C00087, Eucgr.C00094, Eucgr.C00101, Eucgr.C00104, Eucgr.C00105, Eucgr.C00106, Eucgr.C00107, Eucgr.C00112, Eucgr.C00113,
Eucgr.C00114, Eucgr.C00115, Eucgr.C00118, Eucgr.C00119, Eucgr.C00121, Eucgr.C00131, Eucgr.C00132, Eucgr.C00137, Eucgr.C00141, Eucgr.C00142, Eucgr.C00143, Eucgr.C00144, Eucgr.C00145, Eucgr.C00151, Eucgr.C00153, Eucgr.C00154, Eucgr.C00157, Eucgr.C00182, Eucgr.C00183, Eucgr.C00188, Eucgr.C00189, Eucgr.C00199, Eucgr.C00201, Eucgr.C00203, Eucgr.C00205,
Eucgr.C00206, Eucgr.C00212, Eucgr.C00213, Eucgr.C00218, Eucgr.C00238, Eucgr.C00241, Eucgr.C00244, Eucgr.C00247, Eucgr.C00251, Eucgr.C00253, Eucgr.C00254, Eucgr.C00258, Eucgr.C00276, Eucgr.C00285, Eucgr.C00290, Eucgr.C00299, Eucgr.C00300, Eucgr.C00331, Eucgr.C00332, Eucgr.C00347, Eucgr.C00348, Eucgr.C00351, Eucgr.C00355, Eucgr.C00359, Eucgr.C00362,
Eucgr.C00367, Eucgr.C00368, Eucgr.C00369, Eucgr.C00373, Eucgr.C00375, Eucgr.C00376, Eucgr.C00377, Eucgr.C00379, Eucgr.C00380, Eucgr.C00381, Eucgr.C00387, Eucgr.C00389, Eucgr.C00390, Eucgr.C00392, Eucgr.C00393, Eucgr.C00394, Eucgr.C00396, Eucgr.C00398, Eucgr.C00399, Eucgr.C00402, Eucgr.C00404, Eucgr.C00408, Eucgr.C00426, Eucgr.C00436, Eucgr.C00442,
Eucgr.C00449, Eucgr.C00450, Eucgr.C00459, Eucgr.C00460, Eucgr.C00467, Eucgr.C00481, Eucgr.C00482, Eucgr.C00489, Eucgr.C00496, Eucgr.C00512, Eucgr.C00513, Eucgr.C00538, Eucgr.C00541, Eucgr.C00544, Eucgr.C00545, Eucgr.C00546, Eucgr.C00551, Eucgr.C00555, Eucgr.C00557, Eucgr.C00561, Eucgr.C00563, Eucgr.C00564, Eucgr.C00579, Eucgr.C00586, Eucgr.C00596,
Eucgr.C00601, Eucgr.C00602, Eucgr.C00604, Eucgr.C00608, Eucgr.C00609, Eucgr.C00614, Eucgr.C00615, Eucgr.C00617, Eucgr.C00619, Eucgr.C00620, Eucgr.C00622, Eucgr.C00624, Eucgr.C00627, Eucgr.C00632, Eucgr.C00635, Eucgr.C00637, Eucgr.C00638, Eucgr.C00639, Eucgr.C00644, Eucgr.C00646, Eucgr.C00648, Eucgr.C00657, Eucgr.C00664, Eucgr.C00668, Eucgr.C00671,
Eucgr.C00672, Eucgr.C00677, Eucgr.C00709, Eucgr.C00712, Eucgr.C00714, Eucgr.C00717, Eucgr.C00720, Eucgr.C00722, Eucgr.C00725, Eucgr.C00728, Eucgr.C00732, Eucgr.C00739, Eucgr.C00740, Eucgr.C00748, Eucgr.C00749, Eucgr.C00751, Eucgr.C00753, Eucgr.C00754, Eucgr.C00756, Eucgr.C00759, Eucgr.C00764, Eucgr.C00769, Eucgr.C00771, Eucgr.C00772, Eucgr.C00774,
Eucgr.C00779, Eucgr.C00781, Eucgr.C00782, Eucgr.C00783, Eucgr.C00784, Eucgr.C00785, Eucgr.C00798, Eucgr.C00807, Eucgr.C00819, Eucgr.C00820, Eucgr.C00822, Eucgr.C00823, Eucgr.C00828, Eucgr.C00829, Eucgr.C00835, Eucgr.C00836, Eucgr.C00837, Eucgr.C00839, Eucgr.C00842, Eucgr.C00843, Eucgr.C00844, Eucgr.C00845, Eucgr.C00847, Eucgr.C00857, Eucgr.C00861,
Eucgr.C00866, Eucgr.C00874, Eucgr.C00891, Eucgr.C00893, Eucgr.C00895, Eucgr.C00897, Eucgr.C00902, Eucgr.C00907, Eucgr.C00911, Eucgr.C00915, Eucgr.C00917, Eucgr.C00920, Eucgr.C00921, Eucgr.C00926, Eucgr.C00929, Eucgr.C00931, Eucgr.C00932, Eucgr.C00933, Eucgr.C00943, Eucgr.C00947, Eucgr.C00949, Eucgr.C00956, Eucgr.C00958, Eucgr.C00965, Eucgr.C00966,
Eucgr.C00967, Eucgr.C00970, Eucgr.C00972, Eucgr.C00974, Eucgr.C00975, Eucgr.C00979, Eucgr.C00981, Eucgr.C00986, Eucgr.C00988, Eucgr.C00989, Eucgr.C00990, Eucgr.C00991, Eucgr.C00999, Eucgr.C01000, Eucgr.C01001, Eucgr.C01004, Eucgr.C01005, Eucgr.C01007, Eucgr.C01016, Eucgr.C01019, Eucgr.C01031, Eucgr.C01036, Eucgr.C01037, Eucgr.C01039, Eucgr.C01041,
Eucgr.C01042, Eucgr.C01045, Eucgr.C01056, Eucgr.C01058, Eucgr.C01059, Eucgr.C01062, Eucgr.C01064, Eucgr.C01065, Eucgr.C01067, Eucgr.C01068, Eucgr.C01069, Eucgr.C01073, Eucgr.C01074, Eucgr.C01076, Eucgr.C01078, Eucgr.C01081, Eucgr.C01082, Eucgr.C01084, Eucgr.C01089, Eucgr.C01100, Eucgr.C01102, Eucgr.C01105, Eucgr.C01106, Eucgr.C01112, Eucgr.C01117,
Eucgr.C01121, Eucgr.C01125, Eucgr.C01132, Eucgr.C01138, Eucgr.C01139, Eucgr.C01140, Eucgr.C01144, Eucgr.C01148, Eucgr.C01163, Eucgr.C01168, Eucgr.C01169, Eucgr.C01170, Eucgr.C01171, Eucgr.C01173, Eucgr.C01176, Eucgr.C01182, Eucgr.C01183, Eucgr.C01186, Eucgr.C01188, Eucgr.C01189, Eucgr.C01201, Eucgr.C01206, Eucgr.C01217, Eucgr.C01219, Eucgr.C01222,
Eucgr.C01225, Eucgr.C01227, Eucgr.C01234, Eucgr.C01237, Eucgr.C01242, Eucgr.C01248, Eucgr.C01258, Eucgr.C01261, Eucgr.C01265, Eucgr.C01266, Eucgr.C01267, Eucgr.C01269, Eucgr.C01273, Eucgr.C01274, Eucgr.C01277, Eucgr.C01282, Eucgr.C01286, Eucgr.C01288, Eucgr.C01293, Eucgr.C01295, Eucgr.C01296, Eucgr.C01297, Eucgr.C01300, Eucgr.C01303, Eucgr.C01304
